Streptomycin biosynthesis - Chitinophaga pendula
KEGG pathway chf00521
Organism: Chitinophaga pendula (Prokaryotes > Bacteria > Bacteroidota > Chitinophaga)
Projected from a reference pathway through KEGG orthologs, so not all of it need apply to this organism.
Only part of this genome's gene assignments is listed here.
Class: Metabolism > Biosynthesis of other secondary metabolites

Streptomycin is an aminocyclitol-aminoglycoside antibiotic produced by Streptomyces griseus. Streptomycin consists of aminocyclitol (streptidine), 6-deoxyhexose (streptose), and N-methyl-L-glucosamine moieties, which are formed by independent biosynthetic pathways. All of the moieties are derived from D-glucose. The streptidine moiety is synthesized via myo-inositol, which is then oxidized at C-1 and transaminated to give scyllo-inosamine. After phosphorylation, the compound is transamidinated by arginine. The same procedure is repeated at the C-3 position. The streptose moiety is made from D-glucose via a dTDP-glucose pathway. The exact biosynthetic route for the N-methyl-L-glucosamine moiety is unknown, though the biosynthetic gene cluster have been proposed.

dTDP-L-Rha biosynthesis, Glc-1P => dTDP-L-Rha (module M00793, complete in this genome)
Step 1: D-Glucose 1-phosphate => dTDP-glucose. dTTP + D-Glucose 1-phosphate <=> Diphosphate + dTDP-glucose (R02328, EC 2.7.7.24). Catalysed by glucose-1-phosphate thymidylyltransferase: rfbA (KTO58_26700), KTO58_27000.
Step 2: dTDP-glucose => dTDP-4-oxo-6-deoxy-D-glucose. dTDP-glucose <=> dTDP-4-oxo-6-deoxy-D-glucose + H2O (R06513, EC 4.2.1.46). Catalysed by dTDP-glucose 4,6-dehydratase: KTO58_19485, rfbB (KTO58_19490), KTO58_25265.
Step 3: dTDP-4-oxo-6-deoxy-D-glucose <=> dTDP-4-dehydro-beta-L-rhamnose (R06514, EC 5.1.3.13). Catalysed by dTDP-4-dehydrorhamnose 3,5-epimerase: rfbC (KTO58_19495).
Step 4: dTDP-4-dehydro-beta-L-rhamnose => dTDP-L-rhamnose. dTDP-L-rhamnose + NADP+ <=> dTDP-4-dehydro-beta-L-rhamnose + NADPH + H+ (R02777, EC 1.1.1.133). Catalysed by dTDP-4-dehydrorhamnose reductase: KTO58_16020, rfbD (KTO58_19500), rfbD (KTO58_19505).

Further reactions
- D-Glucose 1-phosphate <=> D-Glucose 6-phosphate (R08639, EC 5.4.2.2). Catalysed by phosphoglucomutase: KTO58_14485.
- 1D-myo-Inositol 3-phosphate => myo-Inositol. 1D-myo-Inositol 3-phosphate + H2O <=> myo-Inositol + Orthophosphate (R01187, EC 3.1.3.25). Catalysed by myo-inositol-1(or 4)-monophosphatase: KTO58_22390.
- D-Glucose => D-Glucose 6-phosphate. ATP + D-Glucose <=> ADP + D-Glucose 6-phosphate (R00299, EC 2.7.1.2). Catalysed by glucokinase: glk (KTO58_10025); glucokinase: KTO58_02110.

Modules complete in this genome
- dTDP-L-Rha biosynthesis, Glc-1P => dTDP-L-Rha (M00793)
